Propanoate metabolism in Bdellovibrio bacteriovorus str Tiberius
Subsystem of AGORA2 Bdellovibrio bacteriovorus str Tiberius, a genome-scale metabolic model of Bdellovibrio bacteriovorus str Tiberius, version 2.01. It holds 6 reactions and 8 genes.

1. Acetoacetyl Coenzyme A:Acetate Coa-Transferase (AACOAT), EC 6.2.1.16
   Acetoacetate + ATP + CoA → Acetoacetyl-CoA + AMP + Diphosphate  (cytosol)
   Genes: (BDT_RS15445 or BDT_RS08965 or BDT_RS01400) and unknown gene
   Rhea 16120; KEGG R01357; MetaNetX MNXR95136

2. Acetate Coenzyme A Ligase (ADP-Forming) (ACCOAL), EC 6.2.1.13
   ATP + CoA + Propionate → ADP + phosphate + Propanoyl-CoA  (cytosol)
   Genes: unknown gene and BDT_RS06510
   MetaNetX MNXR95221

3. 2-Methylcitrate Synthase (MCITS), EC 2.3.3.5
   H2O + Oxaloacetate + Propanoyl-CoA → 2-methylcitrate(3-) + CoA + H+  (cytosol)
   Genes: BDT_RS12280
   Rhea 23783; KEGG R00931; MetaNetX MNXR101417

4. 2-methylcitrate dehydratase (MCITD), EC 4.2.1.79
   2-methylcitrate(3-) → (Z)-but-2-ene-1,2,3-tricarboxylate + H2O  (cytosol)
   Genes: BDT_RS12235
   MetaNetX MNXR33677

5. methylisocitrate lyase (MCITL2), EC 4.1.3.30
   (2S,3R)-3-hydroxybutane-1,2,3-tricarboxylate ⇌ Pyruvate + Succinate  (cytosol)
   Genes: BDT_RS12240
   MetaNetX MNXR3442

6. Methylmalonyl-CoA mutase (MMM2r), EC 5.4.99.2
   Succinyl-CoA ⇌ (R)-methylmalonyl-CoA(5-)  (cytosol)
   Genes: BDT_RS09185
   MetaNetX MNXR3604

Genes: BDT_RS15445, BDT_RS08965, BDT_RS01400, BDT_RS06510, BDT_RS12235, BDT_RS12240, BDT_RS12280, BDT_RS09185